Organism: Flavobacterium cheongpyeongense. Proteins placed by automatic annotation (unreviewed entries).

Member: 3-hydroxyacyl-CoA dehydrogenase (EC 1.1.1.35). Genes: DMB65_01475 (A0A2V4BUL2)
  a (3S)-3-hydroxyacyl-CoA + NAD(+) = a 3-oxoacyl-CoA + NADH + H(+) [RHEA:22432]

Pathway: fatty acid beta-oxidation (lipid metabolism) in Flavobacterium cheongpyeongense.
